# Pentose and glucuronate interconversions - Nitrosomonas sp. AL212
KEGG pathway nit00040
Organism: Nitrosomonas sp. AL212 (Prokaryotes > Bacteria > Betaproteobacteria > Nitrosomonas)
Derived from the reference map by orthology, which does not show that the pathway is active here.
Class: Metabolism > Carbohydrate metabolism

## Reactions
  D-Glucose 1-phosphate => UDP-glucose. UTP + D-Glucose 1-phosphate <=> Diphosphate + UDP-glucose (R00289, EC 2.7.7.9). Catalysed by UTP--glucose-1-phosphate uridylyltransferase: NAL212_1830.
  D-Ribulose 5-phosphate <=> D-Xylulose 5-phosphate (R01529, EC 5.1.3.1). Catalysed by ribulose-phosphate 3-epimerase: NAL212_0546.
  D-Ribulose 1-phosphate <=> Glycerone phosphate + Glycolaldehyde (R12696, EC 4.1.2.17). Catalysed by L-fuculose-phosphate aldolase: NAL212_0867.

## Compounds on the reference map, across all species
Pyruvate; 2-Oxoglutarate; UDP-glucose; D-Glucose 1-phosphate; Glycerone phosphate; Glycerol; UDP-glucuronate; D-Xylose; D-Glucuronate; D-Ribulose 5-phosphate; 2-Dehydro-3-deoxy-D-gluconate; D-Arabinose; D-Xylulose 5-phosphate; L-Arabinose; Glycolaldehyde; D-Ribulose; D-Xylulose; L-Xylulose; D-Galacturonate; Xylitol; 2,5-Dioxopentanoate; Pectate; Ribitol; D-Lyxose; D-Xylonate; L-Ribulose; D-Mannonate; L-Arabitol; D-Tagaturonate; 3-Dehydro-L-gulonate; Pectin; CDP-ribitol; L-Gulonate; D-Altronate; D-Fructuronate; D-Ribitol 5-phosphate; L-Ribulose 5-phosphate; L-Lyxose; D-Arabitol; D-Xylonolactone; Digalacturonate; L-Glyceraldehyde; D-Xylono-1,4-lactone; beta-D-Glucuronoside; L-Xylulose 5-phosphate; 2-Dehydro-3-deoxy-D-xylonate; 5-Dehydro-4-deoxy-D-glucuronate; (4S)-4,6-Dihydroxy-2,5-dioxohexanoate; (4R,5S)-4,5,6-Trihydroxy-2,3-dioxohexanoate; D-Glucuronate 1-phosphate; L-Xylonate; L-Lyxonate; 4-(4-Deoxy-alpha-D-gluc-4-enuronosyl)-D-galacturonate; L-Xylulose 1-phosphate; 3-Dehydro-L-gulonate 6-phosphate; L-Galactonate; 2-Dehydro-3-deoxy-L-galactonate; D-Ribulose 1-phosphate; 4-Deoxy-L-threo-hex-4-enopyranuronate

## Related pathways
  Glycolysis / Gluconeogenesis; Citrate cycle (TCA cycle); Pentose phosphate pathway; Galactose metabolism; Ascorbate and aldarate metabolism; Starch and sucrose metabolism; Amino sugar and nucleotide sugar metabolism; Glycerolipid metabolism; Inositol phosphate metabolism; Riboflavin metabolism
